EIF5A hypusination in Exidia glandulosa HHB12029

Class: Protein modification. Proteins placed by automatic annotation (unreviewed entries).

Member: deoxyhypusine monooxygenase (EC 1.14.99.29). Genes: LIA1 (EXIGLDRAFT_735219, A0A165JY21)
  [eIF5A protein]-deoxyhypusine + AH2 + O2 = [eIF5A protein]-hypusine + A + H2O [RHEA:14101]
